106648.100 (emmamglass/ProbioticsAndWomensHealth): Amino sugar and nucleotide sugar metabolism
Organism: Acinetobacter bereziniae
10 reactions and 12 genes.
The model file names no subsystems; reactions are grouped by the subsystem or pathway that their identifiers have in BiGG, VMH, KEGG or MetaCyc, so a group may be only a fragment of its pathway.
Gene identifiers with a prefix, such as dbr:Deba_2097, appear to be sequence matches in KEGG and can belong to other species.

1. Udp-4-Deoxy-4-Formamido-L-Arabinose:Undecaprenyl-Phosphate 4-Deoxy-4-Formamido-L-Arabinosyltransferase (rxn07476_c), EC 2.4.2.-, 2.7.8.30
   Undecaprenylphosphate + UDP-L-Ara4FN + H+ ⇌ Undecaprenyl phosphate alpha-L-Ara4FN + UDP  (cytosol)
   Genes: dbr:Deba_2097

2. UDP-N-acetylmuramate:NADP+ oxidoreductase (rxn02285_c), EC 1.1.1.158, 1.3.1.98
   UDP-MurNAc + NADP ⇌ UDP-N-acetylglucosamine enolpyruvate + NADPH + H+  (cytosol)
   Genes: aber:BSR55_12365

3. UDP-N-acetylmuramate:NADP+ oxidoreductase (rxn02284_c), EC 1.1.1.158, 1.3.1.98
   UDP-MurNAc + NAD ⇌ NADH + H+ + UDP-N-acetylglucosamine enolpyruvate  (cytosol)
   Genes: aber:BSR55_12365

4. chitobiose N-acetylglucosaminohydrolase (rxn15005_c), EC 3.2.1.52
   Chitobiose + H2O ⇌ 2 N-Acetyl-beta-D-glucosamine  (cytosol)
   Genes: rbar:AWN76_000305 or aber:BSR55_17650 or gdj:Gdia_1396 or aak:AA2016_0161

5. N-Acetyl-D-glucosamine 6-phosphate 2-epimerase (rxn01506_c), EC 5.1.3.9
   N-Acetyl-D-glucosamine 6-phosphate ⇌ N-Acetylmannosamine 6-phosphate  (cytosol)
   Genes: cwa:CwatDRAFT_6131

6. Phosphoglucosamine Mutase (rxn32450_c), EC 5.4.2.10
   D-Glucosamine phosphate ⇌ D-Glucosamine1-phosphate  (cytosol)
   Genes: aber:BSR55_20295

7. Glucosamine-1-Phosphate N-Acetyltransferase (rxn30020_c), EC 2.3.1.157
   Acetyl-CoA + D-Glucosamine1-phosphate → CoA + H+ + N-Acetyl-D-glucosamine1-phosphate  (cytosol)
   Genes: aber:BSR55_20740

8. Udp-N-Acetylglucosamine Diphosphorylase (rxn30068_c), EC 2.7.7.23
   N-Acetyl-D-glucosamine1-phosphate + UTP ⇌ PPi + UDP-N-acetylglucosamine  (cytosol)
   Genes: aber:BSR55_20740

9. UDP-N-acetyl-D-glucosamine 2-epimerase (rxn00297_c), EC 5.1.3.14
   UDP-N-acetylglucosamine ⇌ UDP-N-acetyl-D-mannosamine  (cytosol)
   Genes: acv:AMD27_00390

10. Phosphoenolpyruvate:Udp-N-Acetyl-D-Glucosamine 1-Carboxyvinyl-Transferase (rxn00461_c), EC 2.5.1.7
   UDP-N-acetylglucosamine + Phosphoenolpyruvate → UDP-N-acetylglucosamine enolpyruvate + Phosphate  (cytosol)
   Genes: aber:BSR55_17425 or sco:SCO5998